1,6-anhydro-N-acetylmuramate degradation in Parapedobacter composti

Class: Amino-sugar metabolism. Proteins placed by automatic annotation (unreviewed entries).

Member: anhydro-N-acetylmuramic acid kinase (EC 2.7.1.170). Genes: anmK (SAMN05421747_103249, A0A1I1G5N0)
  1,6-anhydro-N-acetyl-beta-muramate + ATP + H2O = N-acetyl-D-muramate 6-phosphate + ADP + H(+) [RHEA:24952]
